Organism: Mus musculus (translated from human by orthology)

Regulation collected from pathway and interaction resources:
- Btk (Tyrosine-protein kinase BTK) activates [this gene product] [PhosphoSite, REACH, SIGNOR, Sparser, iPTMnet; PMID 25704810, 28625530, 28744851]
- Trim21 inhibits [this gene product] [SIGNOR; PMID 23222971]
- Phosphorylation at Tyr414 by Btk [PhosphoSite, REACH, SIGNOR, Sparser; PMID 25704810, 28625530, 28744851]
- Binding partners, no direction known: Abl1 [DOMINO, SPIKE; PMID 17474147]; Crk [DOMINO, SPIKE; PMID 17474147]; Fyn [DOMINO, SPIKE; PMID 17474147]; Nkap [HINT, IntAct, Lit-BM-17; PMID 33961781, 22365833]; Rnps1 [HINT, SPIKE; PMID 17353931, 25920683, 17145710]

Target: Ddx41
Identifier: Q91VN6
Protein name: Probable ATP-dependent RNA helicase DDX41